DTDP-L-rhamnose biosynthesis in Anaerovirgula multivorans

Class: Carbohydrate biosynthesis. Proteins placed by automatic annotation (unreviewed entries).

Other members. Genes: SAMN05446037_100819 (A0A239DMG6)
